Protoheme biosynthesis in Nitrosococcus halophilus Nc 4

Class: Porphyrin-containing compound metabolism. Proteins placed by automatic annotation (unreviewed entries).

Sub-pathway: protoheme from protoporphyrin-IX
Step 1 of 1: protoporphyrin ferrochelatase (EC 4.98.1.1); coproporphyrin ferrochelatase (EC 4.99.1.9). Genes: hemH (Nhal_1056, D5BZ15)
  heme b + 2 H(+) = protoporphyrin IX + Fe(2+) [RHEA:22584]
  Fe-coproporphyrin III + 2 H(+) = coproporphyrin III + Fe(2+) [RHEA:49572]

Not placed at a step:
Other members. Genes: Nhal_3933 (D5C406)
